A KEGG organism pathway
Organism: Leptospirillum sp. Group II (Prokaryotes > Bacteria > Nitrospirota > Leptospirillum)
Projected from a reference pathway through KEGG orthologs, so not all of it need apply to this organism.

## Reaction sequence 1
(1) Pantothenate => D-4'-Phosphopantothenate. ATP + Pantothenate <=> ADP + D-4'-Phosphopantothenate (R03018, EC 2.7.1.33). Catalysed by type III pantothenate kinase: ABH19_08040.
(2) D-4'-Phosphopantothenate => (R)-4'-Phosphopantothenoyl-L-cysteine. CTP + D-4'-Phosphopantothenate + L-Cysteine <=> CMP + Diphosphate + (R)-4'-Phosphopantothenoyl-L-cysteine (R04231, EC 6.3.2.5). Catalysed by phosphopantothenoylcysteine decarboxylase / phosphopantothenate---cysteine ligase: ABH19_05535.
(3) (R)-4'-Phosphopantothenoyl-L-cysteine => Pantetheine 4'-phosphate. (R)-4'-Phosphopantothenoyl-L-cysteine <=> Pantetheine 4'-phosphate + CO2 (R03269, EC 4.1.1.36). Catalysed by phosphopantothenoylcysteine decarboxylase / phosphopantothenate---cysteine ligase: ABH19_05535.
(4) Pantetheine 4'-phosphate <=> Dephospho-CoA. ATP + Pantetheine 4'-phosphate <=> Diphosphate + Dephospho-CoA (R03035, EC 2.7.7.3). Catalysed by pantetheine-phosphate adenylyltransferase: ABH19_07140.
(5) Dephospho-CoA => CoA. ATP + Dephospho-CoA <=> ADP + CoA (R00130, EC 2.7.1.24). Catalysed by dephospho-CoA kinase: ABH19_00680.

## Reaction sequence 2 (genes listed for only part of it)
(1) L-Valine <=> 3-Methyl-2-oxobutanoic acid. L-Valine + 2-Oxoglutarate <=> 3-Methyl-2-oxobutanoic acid + L-Glutamate (R01214, EC 2.6.1.42). Catalysed by branched-chain amino acid aminotransferase: ABH19_00660.
(2) 3-Methyl-2-oxobutanoic acid => 2-Dehydropantoate. 5,10-Methylenetetrahydrofolate + 3-Methyl-2-oxobutanoic acid + H2O <=> Tetrahydrofolate + 2-Dehydropantoate (R01226, EC 2.1.2.11). Catalysed by 3-methyl-2-oxobutanoate hydroxymethyltransferase: ABH19_05790.
(3) 2-Dehydropantoate <=> (R)-Pantoate. Reaction R02472. No gene is listed for this step.
(4) New starting compound: L-Aspartate => beta-Alanine. L-Aspartate <=> beta-Alanine + CO2 (R00489, EC 4.1.1.11). Catalysed by aspartate 1-decarboxylase: ABH19_11160.
(5) (R)-Pantoate + beta-Alanine => Pantothenate. ATP + (R)-Pantoate + beta-Alanine <=> AMP + Diphosphate + Pantothenate (R02473, EC 6.3.2.1). Catalysed by pantoate--beta-alanine ligase: ABH19_01455.

## Further reactions
- CoA + Apo-[acyl-carrier protein] => Acyl-carrier protein + Adenosine 3',5'-bisphosphate. CoA + Apo-[acyl-carrier protein] <=> Adenosine 3',5'-bisphosphate + Acyl-carrier protein (R01625, EC 2.7.8.7). Catalysed by holo-[acyl-carrier protein] synthase: ABH19_08350.
- Pyruvate => (S)-2-Acetolactate. (S)-2-Acetolactate + CO2 <=> 2 Pyruvate (R00226, EC 2.2.1.6). Catalysed by acetolactate synthase I/II/III large subunit: ABH19_13665; acetolactate synthase I/III small subunit: ABH19_13660.
- (S)-2-Acetolactate => (R)-2,3-Dihydroxy-3-methylbutanoate. (R)-2,3-Dihydroxy-3-methylbutanoate + NADP+ <=> (S)-2-Acetolactate + NADPH + H+ (R04439, EC 1.1.1.86). Catalysed by ketol-acid reductoisomerase: ABH19_13655.
- (R)-2,3-Dihydroxy-3-methylbutanoate => 3-Methyl-2-oxobutanoic acid. (R)-2,3-Dihydroxy-3-methylbutanoate <=> 3-Methyl-2-oxobutanoic acid + H2O (R04441, EC 4.2.1.9). Catalysed by dihydroxy-acid dehydratase: ABH19_05675, ABH19_09600, ABH19_09610.
- Pantetheine => Pantetheine 4'-phosphate. ATP + Pantetheine <=> ADP + Pantetheine 4'-phosphate (R02971, EC 2.7.1.33). Catalysed by type III pantothenate kinase: ABH19_08040.
- N-((R)-Pantothenoyl)-L-cysteine => (R)-4'-Phosphopantothenoyl-L-cysteine. ATP + N-((R)-Pantothenoyl)-L-cysteine <=> ADP + (R)-4'-Phosphopantothenoyl-L-cysteine (R04391, EC 2.7.1.33). Catalysed by type III pantothenate kinase: ABH19_08040.

This pathway is Pantothenate and CoA biosynthesis - Leptospirillum sp. Group II.
KEGG pathway leg00770
Class: Metabolism > Metabolism of cofactors and vitamins

## Modules complete in this genome
- Valine/isoleucine biosynthesis, pyruvate => valine / 2-oxobutanoate => isoleucine (M00019)
- Coenzyme A biosynthesis, pantothenate => CoA (M00120)
